Chromatin organisation > nucleosome remodeling > SWI/SNF chromatin remodeling complexes > core modules > component SWI3
Oryza alta, MapMan bin assignment (PLAZA 5.0)

Identifier: 12.4.1.1.2
Parent bin: Chromatin organisation > nucleosome remodeling > SWI/SNF chromatin remodeling complexes > core modules

Genes assigned to this bin (13):
GWHGAZTO014438, GWHGAZTO065824, GWHGAZTO010757, GWHGAZTO068706, GWHGAZTO077666, GWHGAZTO016963, GWHGAZTO076332, GWHGAZTO079805, GWHGAZTO030121, GWHGAZTO026415, GWHGAZTO027793, GWHGAZTO027794, GWHGAZTO062886
